Cellular respiration > oxidative phosphorylation > NADH dehydrogenase complex > non-core modules > beta subcomplex > component NDUFB3/B12
Lotus japonicus, MapMan bin assignment (MapMan store resource 543)

Identifier: 2.4.1.4.2.3
Parent bin: Cellular respiration > oxidative phosphorylation > NADH dehydrogenase complex > non-core modules > beta subcomplex

Genes assigned to this bin (1):
- lotjagi4g1v0002400_lc
